DTMP biosynthesis via salvage pathway in Dickeya parazeae Ech586

Class: Pyrimidine metabolism. Proteins placed by automatic annotation (unreviewed entries).

Sub-pathway: dTMP from thymine
Step 1 of 2: thymidine phosphorylase (EC 2.4.2.4); pyrimidine-nucleoside phosphorylase (EC 2.4.2.2). Genes: deoA (Dd586_0614, D2BRV4)
  thymidine + phosphate = 2-deoxy-alpha-D-ribose 1-phosphate + thymine [RHEA:16037]
